A KEGG organism pathway
Organism: Flagellimonas lutaonensis (Prokaryotes > Bacteria > Bacteroidota > Flagellimonas)
Genes are placed on KEGG's reference pathway by orthology. The organism may not use every step.

Reactions:
  Chloroacetaldehyde => Chloroacetic acid. Chloroacetaldehyde + NAD+ + H2O <=> Chloroacetic acid + NADH + H+ (R05286, EC 1.2.1.3). Catalysed by aldehyde dehydrogenase (NAD+): VC82_1605.
  trans-3-Chloroallyl aldehyde => trans-3-Chloroacrylic acid. trans-3-Chloroallyl aldehyde + H2O <=> trans-3-Chloroacrylic acid + 2 H+ (R05237, EC 1.2.1.3). Catalysed by aldehyde dehydrogenase (NAD+): VC82_1605.
  cis-3-Chloroallyl aldehyde => cis-3-Chloroacrylic acid. cis-3-Chloroallyl aldehyde + H2O <=> cis-3-Chloroacrylic acid + 2 H+ (R05238, EC 1.2.1.3). Catalysed by aldehyde dehydrogenase (NAD+): VC82_1605.

This pathway is Chloroalkane and chloroalkene degradation - Flagellimonas lutaonensis.
KEGG pathway mlt00625
Class: Metabolism > Xenobiotics biodegradation and metabolism
